Aminobenzoate degradation - Methanococcoides orientis
KEGG pathway melo00627
Organism: Methanococcoides orientis (Prokaryotes > Archaea > Methanobacteriota > Methanococcoides)
The steps and any description are KEGG's general ones. This genome's genes are matched to them by orthology.
Class: Metabolism > Xenobiotics biodegradation and metabolism

Reactions
- Benzoyl phosphate => Benzoate. Benzoyl phosphate + H2O <=> Benzoate + Orthophosphate (R01421, EC 3.6.1.7). Catalysed by acylphosphatase: J7W08_07990.
- Phenol => 4-Hydroxybenzoate. 4-Hydroxybenzoate <=> Phenol + CO2 (R01238, EC 4.1.1.61). Catalysed by flavin prenyltransferase: J7W08_08455.
- Nitrobenzene => Catechol. Nitrobenzene + Oxygen + NADH + H+ <=> Catechol + Nitrite + NAD+ (R07706, EC 1.14.12.23). Catalysed by naphthalene 1,2-dioxygenase ferredoxin component: J7W08_00350.
- Benzamide => Benzoate. Benzamide + H2O <=> Benzoate + Ammonia (R05590, EC 3.5.1.4). Catalysed by amidase: J7W08_03475.
